Mycobactin biosynthesis in Mycobacterium vicinigordonae

Class: Siderophore biosynthesis. Proteins placed by automatic annotation (unreviewed entries).

Other members. Genes: H0P51_02025 (A0A7D6DYD2), H0P51_18620 (A0A7D6HW40), H0P51_18625 (A0A7D6I4T1), H0P51_18630 (A0A7D6I6H8), H0P51_18640 (A0A7D6IPI3)
